EMBL GEMs Thiothrix disciformis DSM 14473: Pyrimidine metabolism
Organism: Thiothrix disciformis DSM 14473
3 reactions and 3 genes.
The model file names no subsystems; reactions are grouped by the subsystem or pathway that their identifiers have in BiGG, VMH, KEGG or MetaCyc, so a group may be only a fragment of its pathway.

1. DCTP deaminase (DCTPD2), EC 3.5.4.13
   CTP + H+ + H2O -> Ammonium + UTP  (cytosol)
   Genes: WP_020395908.1

2. ITP:cytidine 5'-phosphotransferase (ITCY), EC 2.7.1.48
   Cytidine + ITP -> CMP + H+ + IDP  (cytosol)
   Genes: WP_020394060.1 or WP_020395153.1

3. Uridine kinase (ITP:Uridine) (URIK3), EC 2.7.1.48
   ITP + Uridine -> H+ + IDP + UMP  (cytosol)
   Genes: WP_020394060.1 or WP_020395153.1